Xam_BiGG_minimal_media (davidoctaviobotero/Xpm_metabolic_model): Nicotinate and nicotinamide metabolism
Organism: Xanthomonas phaseoli pv. manihotis str. CIO151
4 reactions and 4 genes.
The model file names no subsystems; reactions are grouped by the subsystem or pathway that their identifiers have in BiGG, VMH, KEGG or MetaCyc, so a group may be only a fragment of its pathway.

1. ATP:nicotinamide-nucleotide adenylyltransferase, EC 2.7.7.1, 2.7.7.18
   Diphosphate + NAD+ <=> NMN C11H14N2O8P + ATP C10H12N5O13P3 + H+  (cytosol)
   Genes: 1185660.4.peg.705

2. Nicotinamide phosphoribosyltransferase, EC 2.4.2.12
   Diphosphate + NMN C11H14N2O8P <=> H+ + 5-Phospho-alpha-D-ribose 1-diphosphate + Nicotinamide  (cytosol)
   Genes: 1185660.4.peg.706

3. NAPRTase (rev), EC 2.4.2.11
   Nicotinate D-ribonucleotide + Diphosphate <=> Nicotinate + 5-Phospho-alpha-D-ribose 1-diphosphate + H+  (cytosol)
   Genes: 1185660.4.peg.3404

4. Deamido-NAD+:L-glutamine amido-ligase (AMP-forming), chloroplast, EC 6.3.5.1
   Deamino-NAD+ + H2O + ATP C10H12N5O13P3 + L-Glutamine => L-Glutamate + H+ + NAD+ + AMP C10H12N5O7P + Diphosphate  (cytosol)
   Genes: 1185660.4.peg.4569

Genes: 1185660.4.peg.705, 1185660.4.peg.4569, 1185660.4.peg.3404, 1185660.4.peg.706